# Coenzyme metabolism > iron-sulfur cluster assembly machinery > cytosolic CIA system > assembly phase

Organism: Arabidopsis thaliana
Source: MapMan bin assignment (PLAZA 5.0)

Coenzyme metabolism > iron-sulfur cluster assembly machinery > cytosolic CIA system > assembly phase > electron donor complex (2):
AT3G02280, AT5G18400

Coenzyme metabolism > iron-sulfur cluster assembly machinery > cytosolic CIA system > assembly phase > scaffold protein (NBP35) (1):
- NBP35 (nucleotide binding protein 35)

Identifier: 7.11.3.1
Parent bin: Coenzyme metabolism > iron-sulfur cluster assembly machinery > cytosolic CIA system
Child terms with annotated genes: Coenzyme metabolism > iron-sulfur cluster assembly machinery > cytosolic CIA system > assembly phase > electron donor complex (2); Coenzyme metabolism > iron-sulfur cluster assembly machinery > cytosolic CIA system > assembly phase > scaffold protein (NBP35) (1)
